Taurine biosynthesis in Fregata magnificens

Class: Organosulfur biosynthesis. Proteins placed by automatic annotation (unreviewed entries).

Sub-pathway: hypotaurine from L-cysteine
Step 1 of 2: cysteine dioxygenase (EC 1.13.11.20). Genes: Cdo1 (FREMAG_R10916, A0A850WAW3)
  L-cysteine + O2 = 3-sulfino-L-alanine + H(+) [RHEA:20441]
